Dimethylallyl diphosphate biosynthesis in Nonlabens xylanidelens

Class: Isoprenoid biosynthesis. Proteins placed by automatic annotation (unreviewed entries).

Other members. Genes: LY01_02330 (A0A2S6IH67)
